FMN biosynthesis in Plantimonas leprariae

Class: Cofactor biosynthesis. Proteins placed by automatic annotation (unreviewed entries).

Sub-pathway: FMN from riboflavin (ATP route)
Step 1 of 1: riboflavin kinase (EC 2.7.1.26); FAD synthase (EC 2.7.7.2). Genes: F6X38_00495 (A0A7V7TY51)
  riboflavin + ATP = FMN + ADP + H(+) [RHEA:14357]
  FMN + ATP + H(+) = FAD + diphosphate [RHEA:17237]
